Purine nucleoside salvage in Longimicrobium terrae

Class: Purine metabolism. Proteins placed by automatic annotation (unreviewed entries).

Other members. Genes: HNQ61_003678 (A0A841H1W9), HNQ61_003644 (A0A841H1Y8)
